Organism: Mus musculus

Inferred computationally, by protein orthology, from the curated human pathway; names of forms and residue numbers follow that pathway's proteins.

Steps, following the curated links (steps without a link are placed after those that make their inputs):

(1) MAPKs phosphorylate ETS1 and ETS2
ATP + ETS1/ETS2 -> ADP + p-T38-ETS1/ p-T72-ETS2
Compartment: nucleoplasm
Catalysed by: p-T,Y MAPK dimers, protein serine/threonine kinase activity (EC 2.7.11.-)
Where:
  ETS1/ETS2 = any of ETS1, ETS2
  p-T38-ETS1/ p-T72-ETS2 = any of phospho-Ets1, phospho-Ets2
  phospho-Ets1: with O-phospho-L-threonine at 38
  phospho-Ets2: with O-phospho-L-threonine at 72
  p-T,Y MAPK dimers = any of p-T202, Y204 MAPK3 dimer, p-Y185,Y187 MAPK1 dimer
  p-T202, Y204 MAPK3 dimer = complex of 2 p-T202,Y204-MAPK3 (Mapk3)
  p-T202,Y204-MAPK3 (Mapk3): with O-phospho-L-threonine at 202, O4'-phospho-L-tyrosine at 204
  p-Y185,Y187 MAPK1 dimer = complex of 2 p-T185,Y187-MAPK1 (Mapk1)
  p-T185,Y187-MAPK1 (Mapk1): with O-phospho-L-threonine at 185, O4'-phospho-L-tyrosine at 187
PMID: 20534573, 15572696, 8552081, 11782450, 10358095
Follows, from another pathway: p-T,Y MAPKs dimerize
Next: step 2

(2) ID1 sequesters ETS2
ID1 + phospho-Ets2 -> p-T72-ETS2:ID1
Compartment: nucleoplasm
Where:
  p-T72-ETS2:ID1 = complex of ID1, phospho-Ets2
PMID: 11234019

(3) Phosphorylated ERF translocates to the cytosol
phospho-Erf [nucleoplasm] -> phospho-Erf [cytosol]
Where:
  phospho-Erf: with O-phospho-L-threonine at 526
PMID: 14729966

(4) Association of INK4 family proteins with CDK4/6
CDKN2B + CDK4,CDK6 -> CDK4,CDK6:INK4
Compartment: cytosol
Where:
  CDK4,CDK6 = any of CDK4, CDK6
  CDK4,CDK6:INK4 = complex of CDKN2B, CDK4,CDK6
PMID: 7859739, 8078588, 8001816, 8741839, 8259215

(5) MDM2 ubiquitinates TP53
12 Ubiquitin + p-S166,S188-MDM2 dimer, p-S166,S188-MDM2,MDM4:TP53 -> p-S166,S188-MDM2 dimer, p-S166,S188-MDM2:MDM4 + PolyUb-TP53 Tetramer
Compartment: nucleoplasm
Catalysed by: p-S166,S188-MDM2 dimer, p-S166,S188-MDM2,MDM4:TP53, ubiquitin protein ligase activity (EC 2.3.2.-)
Where:
  Ubiquitin = any of Ubiquitin (Uba52), Ubiquitin (Ubb 1), Ubiquitin (Pps27a) (Rps27a), Rps27a(77-152), Ubiquitin (Ubc 1), Ubiquitin (Ubc 2), Ubiquitin (Ubc 3), Ubiquitin related 1 (Ubc r1), Ubiquitin (Ubc 4), Ubiquitin (Ubc 5), Ubiquitin (Ubc 6), Ubiquitin (Ubc 7), Ubiquitin (Ubc 8)
  p-S166,S188-MDM2 dimer, p-S166,S188-MDM2,MDM4:TP53 = complex of p-S166,S188-MDM2 dimer, p-S166,S188-MDM2:MDM4, TP53 Tetramer
  p-S166,S188-MDM2 dimer, p-S166,S188-MDM2:MDM4 = any of p-S166,S188-MDM2 dimer, p-S166,S188-MDM2:MDM4
  p-S166,S188-MDM2 dimer = complex of 2 p-S166,S188-MDM2 (Mdm2)
  p-S166,S188-MDM2 (Mdm2): with O-phospho-L-serine at 166, O-phospho-L-serine at 188
  p-S166,S188-MDM2:MDM4 = complex of p-S166,S188-MDM2 (Mdm2), MDM4
  TP53 Tetramer = complex of 4 TP53 (Trp53)
  PolyUb-TP53 Tetramer = complex of 4 PolyUb-TP53 (Trp53)
  PolyUb-TP53 (Trp53): with ubiquitinylated lysine
PMID: 9824166, 8319905, 12421820, 10722742, 21986495, 10347217, 14507994
Follows, from another pathway: MDM2 binds TP53
Leads on, in another pathway, to: USP7 deubiquitinates TP53 and counteracts MDM2; Ubiquitinated TP53 translocates to the cytosol; GTSE1 binds TP53

Participating genes (16): Cdk4, Cdk6, Cdkn2b, Erf, Ets1, Ets2, Id1, Mapk1, Mapk3, Mdm2, Mdm4, Rps27a, Trp53, Uba52, Ubb, Ubc

Pathway: Oncogene Induced Senescence
Reactome R-MMU-2559585

Part of: Cellular Senescence

PMID: 9824166, 11883935, 10733595, 20534573, 14729966, 9704925, 18365017, 10722742, 15572696, 8552081, 27812880, 11234019, 7588608, 8521522, 20583212, 8319905, 12839923, 9529249, 8259215, 26105537, 11782450, 22336108